MapMan bin: Carbohydrate metabolism > nucleotide sugar biosynthesis > UDP-N-acetylglucosamine synthesis > de novo biosynthesis > glucosamine 6-phosphate N-acetyltransferase
Species: Arabidopsis thaliana
Database: MapMan bin assignment (Mercator4 X4, Ensembl Plants 39)
Identifier: 3.8.9.1.2
Parent bin: Carbohydrate metabolism > nucleotide sugar biosynthesis > UDP-N-acetylglucosamine synthesis > de novo biosynthesis

Genes assigned to this bin (1):
- GNA1 (glucose-6-phosphate acetyltransferase 1)
